# Photosynthesis > photophosphorylation > chlororespiration > NADH dehydrogenase-like (NDH) complex > subcomplex B > component PnsB4/NDF6

Organism: Setaria viridis
Source: MapMan bin assignment (PLAZA 5.0)

Genes assigned to this bin (1):
- LOC117841699 (photosynthetic NDH subunit of subcomplex B 4, chloroplastic)

Identifier: 1.1.8.1.3.4
Parent bin: Photosynthesis > photophosphorylation > chlororespiration > NADH dehydrogenase-like (NDH) complex > subcomplex B
